Cell cycle organisation > mitosis and meiosis > sister chromatid separation > spindle assembly checkpoint machinery
Amborella trichopoda, MapMan bin assignment (PLAZA 5.0)

Identifier: 13.3.4.5
Parent bin: Cell cycle organisation > mitosis and meiosis > sister chromatid separation
Child terms with annotated genes: Cell cycle organisation > mitosis and meiosis > sister chromatid separation > spindle assembly checkpoint machinery > mitotic checkpoint kinase (BUB1) (1); Cell cycle organisation > mitosis and meiosis > sister chromatid separation > spindle assembly checkpoint machinery > checkpoint protein (BUB3) (2); Cell cycle organisation > mitosis and meiosis > sister chromatid separation > spindle assembly checkpoint machinery > checkpoint protein (MAD1) (1); Cell cycle organisation > mitosis and meiosis > sister chromatid separation > spindle assembly checkpoint machinery > checkpoint protein (MAD2) (1); Cell cycle organisation > mitosis and meiosis > sister chromatid separation > spindle assembly checkpoint machinery > checkpoint protein (MAD3/BUBR1) (2); Cell cycle organisation > mitosis and meiosis > sister chromatid separation > spindle assembly checkpoint machinery > mitotic checkpoint kinase (MPS1) (3); Cell cycle organisation > mitosis and meiosis > sister chromatid separation > spindle assembly checkpoint machinery > checkpoint protein (TANMEI) (1); Cell cycle organisation > mitosis and meiosis > sister chromatid separation > spindle assembly checkpoint machinery > checkpoint protein (RAD17) (1)

Cell cycle organisation > mitosis and meiosis > sister chromatid separation > spindle assembly checkpoint machinery > mitotic checkpoint kinase (BUB1) (1):
ATR0217G009

Cell cycle organisation > mitosis and meiosis > sister chromatid separation > spindle assembly checkpoint machinery > checkpoint protein (BUB3) (2):
ATR0730G197, ATR0208G008

Cell cycle organisation > mitosis and meiosis > sister chromatid separation > spindle assembly checkpoint machinery > checkpoint protein (MAD1) (1):
ATR1089G153

Cell cycle organisation > mitosis and meiosis > sister chromatid separation > spindle assembly checkpoint machinery > checkpoint protein (MAD2) (1):
ATR0686G191

Cell cycle organisation > mitosis and meiosis > sister chromatid separation > spindle assembly checkpoint machinery > checkpoint protein (MAD3/BUBR1) (2):
- ATR0605G152
- ATR0174G052

Cell cycle organisation > mitosis and meiosis > sister chromatid separation > spindle assembly checkpoint machinery > mitotic checkpoint kinase (MPS1) (3):
- ATR0684G022
- ATR0684G237
- ATR0772G007

Cell cycle organisation > mitosis and meiosis > sister chromatid separation > spindle assembly checkpoint machinery > checkpoint protein (TANMEI) (1):
- ATR0945G002

Cell cycle organisation > mitosis and meiosis > sister chromatid separation > spindle assembly checkpoint machinery > checkpoint protein (RAD17) (1):
- ATR0684G176
